Carbohydrate-active enzymes of one genome, by CAZy family (locus or protein name [GenBank protein]).
Glycoside Hydrolases (GH) in 18 proteins; GlycosylTransferases (GT) in 20 proteins; Carbohydrate Esterases (CE) in 1 proteins; Carbohydrate-Binding Modules (CBM) in 2 proteins

GH1
  MOO45_06215 [UQS81794.1]
  MOO45_00890 [UQS82280.1]
  MOO45_06160 [UQS81783.1]
  MOO45_00365 [UQS82186.1]
  MOO45_07305 [UQS81988.1]
  MOO45_07740 [UQS82067.1]
  MOO45_03935 [UQS82801.1]
GH3
  MOO45_00905 [UQS82283.1]
GH13
  MOO45_06790 [UQS81893.1]
GH25
  MOO45_06110 [UQS81773.1]
GH29
  MOO45_03940 [UQS82802.1]
GH32
  MOO45_06180 [UQS81787.1]
  MOO45_07525 [UQS82029.1]
GH36
  MOO45_07360 [UQS81999.1]
GH73
  MOO45_06430 [UQS81833.1]
  MOO45_05330 [UQS81641.1]
GH78
  MOO45_00910 [UQS82284.1]
GH170
  MOO45_00450 [UQS82200.1]
GT2
  MOO45_06965 [UQS81923.1]
  MOO45_02350 [UQS82512.1]
  MOO45_07505 (fragment) [UQS82026.1]
GT4
  MOO45_05425 [UQS82909.1]
  MOO45_06455 [UQS81837.1]
  MOO45_05430 [UQS81648.1]
  MOO45_05805 [UQS81715.1]
  MOO45_05810 [UQS81716.1]
  MOO45_06615 [UQS81862.1]
GT8
  MOO45_04655 [UQS81519.1]
  MOO45_04670 [UQS81522.1]
GT26
  MOO45_06460 [UQS81838.1]
GT28
  MOO45_03415 (MurG) [UQS82704.1]
GT51
  MOO45_02005 [UQS82482.1]
  MOO45_08005 [UQS82112.1]
  MOO45_02985 [UQS82626.1]
  MOO45_04450 [UQS81480.1]
GT119
  MOO45_03590 [UQS82736.1]
  MOO45_03290 [UQS82682.1]
GT125
  MOO45_05800 [UQS81714.1]
CE9
  MOO45_00535 (NagA) [UQS82216.1]
CBM50
  MOO45_03790 [UQS82773.1]
  MOO45_07915 [UQS82097.1]

This is Bombilactobacillus folatiphilus SG4_D2.